Organism: Homo sapiens
Modification: phosphorylation
Evidence: text mining, prediction, high-throughput screens or automatic expansion of pathway diagrams; not curated as such by hand; the effect may be indirect

Proteins and sites reported downstream:
PTPRJ: Tyr1311 [REACH; PMID 24583284]
SRC: Tyr419 [REACH; PMID 27381080]

Upstream protein: CDH5
Protein name: Cadherin-5